Organism: Listeria kieliensis. Proteins placed by automatic annotation (unreviewed entries).

Sub-pathway: 5-phospho-alpha-D-ribose 1-diphosphate from D-ribose 5-phosphate (route I)
Step 1 of 1: ribose-phosphate diphosphokinase (EC 2.7.6.1). Genes: prs (UR08_11570, A0A3D8TLR4), prs (UR08_09245, A0A3D8TQZ5)
  D-ribose 5-phosphate + ATP = 5-phospho-alpha-D-ribose 1-diphosphate + AMP + H(+) [RHEA:15609]

Not placed at a step:
Member: phosphopentomutase (EC 5.4.2.7). Genes: deoB (UR08_10385, A0A3D8TRM3), deoB (UR08_02325, A0A3D8TVA1)
  2-deoxy-alpha-D-ribose 1-phosphate = 2-deoxy-D-ribose 5-phosphate [RHEA:27658]
  alpha-D-ribose 1-phosphate = D-ribose 5-phosphate [RHEA:18793]

Pathway: 5-phospho-alpha-D-ribose 1-diphosphate biosynthesis (metabolic intermediate biosynthesis) in Listeria kieliensis.
